Cellular respiration > oxidative phosphorylation > cytochrome c oxidase complex > core components > component COX5b
Arabidopsis thaliana, MapMan bin assignment (PLAZA 5.0)

Identifier: 2.4.5.1.4
Parent bin: Cellular respiration > oxidative phosphorylation > cytochrome c oxidase complex > core components

Genes assigned to this bin (2):
- AT1G80230 (Rubredoxin-like superfamily protein)
- AT3G15640 (Rubredoxin-like superfamily protein)
